# Integrated stress response (ISR) signaling pathway - Lactiplantibacillus plantarum JDM1
KEGG pathway lpj04156
Organism: Lactiplantibacillus plantarum JDM1 (Prokaryotes > Bacteria > Bacilli > Lactiplantibacillus)
Genes are placed on KEGG's reference pathway by orthology. The organism may not use every step.
Class: Cellular Processes > Cell growth and death

Genes
  JDM1_tRNA37: tRNA-Met [K14230]
  JDM1_tRNA44: tRNA-Met [K14230]
  JDM1_tRNA46: tRNA-Met [K14230]
  JDM1_tRNA47: tRNA-Met [K14230]
  dnaK (JDM1_1691): molecular chaperone DnaK [K04043]
  groEL (JDM1_0601): chaperonin GroEL [K04077; EC 5.6.1.7]
